Carbohydrate metabolism > starch metabolism > granule initiation
Cardamine hirsuta, MapMan bin assignment (PLAZA 5.0)

Identifier: 3.2.1
Parent bin: Carbohydrate metabolism > starch metabolism
Child terms with annotated genes: Carbohydrate metabolism > starch metabolism > granule initiation > initiation factor (PTST2) (1); Carbohydrate metabolism > starch metabolism > granule initiation > initiation factor (PTST3) (1); Carbohydrate metabolism > starch metabolism > granule initiation > initiation factor (MRC/PII1) (1); Carbohydrate metabolism > starch metabolism > granule initiation > initiation factor (MFP1) (1)

Carbohydrate metabolism > starch metabolism > granule initiation > initiation factor (PTST2) (1):
CARHR024830

Carbohydrate metabolism > starch metabolism > granule initiation > initiation factor (PTST3) (1):
- CARHR209920

Carbohydrate metabolism > starch metabolism > granule initiation > initiation factor (MRC/PII1) (1):
- CARHR240120

Carbohydrate metabolism > starch metabolism > granule initiation > initiation factor (MFP1) (1):
CARHR091130
